fatty acid beta-oxidation V (unsaturated, odd number, di-isomerase-dependent)

Organism: Cannabis sativa Purple Kush
Source: Csativa_pkCyc enzyme list, placed on PMN pathways by enzyme name (computationally predicted pathway/genome database)

Identifier: PWY-6837
Pathway class: Fatty Acid Degradation
Linked pathways: a (2E)-2-enoyl-CoA -> fatty acid β-oxidation (peroxisome); a (5Z)-alkan-5-enoyl-CoA -> fatty acid β-oxidation (peroxisome)
Evidence in the reference record: computational

Summary (from the reference record of this pathway):
This is an alternative degradation route of fatty acids with cis-double bonds on odd-number carbons, for example, oleate, that was proposed after the identification of a delta3,5-delta2,4-dienoyl-CoA isomerase from yeast [PMID 10455114]. The physiological role of the yeast DCI1 however remains unclear since yeast mutants with a deletion in DCI1 showed no deficiency in utilization of oleate [PMID 10455114]. Later, this pathway was thought to be present in Arabidopsis based on the identification of the Arabidopsis DCI1 [PMID 16040662, 17434787]. No genetics data are available for the Arabidopsis DCI1 thus its physiological role in fatty acid degradation is still unclear. In this pathway, unsaturated fatty acids with cis-double bonds on odd-number carbons (i.e. a double bond on the 9th position in the case of oleate) are converted to cis-5-enoyl-CoA after two rounds of core beta oxidation cycle. Instead of continuing for another round of core beta-oxidation cycle which would yield cis-3-enoyl-CoA to enter fatty acid β-oxidation III (unsaturated, odd number), cis-5-enoyl-CoA once being oxidized to trans-2,cis-5-dienoyl-CoA exits the core beta oxidation. It is converted to trans-3,cis-5-dienoyl-CoA by delta3,delta2-enoyl-CoA isomerase. Trans-3,cis-5-dienoyl-CoA is then converted by the di-isomerase delta3,5-delta2,4-dienoyl-CoA isomerase to trans-2,trans-4-dienoyl-CoA. The latter is further converted to trans-3-enoyl-CoA by 2,4-dienoyl-CoA reductase. Finally, trans-3-enoyl-CoA is converted to trans-2-enoyl-CoA to reenter core beta oxidation for complete degradation.

Reaction steps:
1. a (5Z)-alkan-5-enoyl-CoA + dioxygen => a (2E,5Z)-alka-2,5-dienoyl-CoA + hydrogen peroxide (EC 1.3.3.6; RXN-12518)
   enzyme: fatty-acyl coenzyme A oxidase, encoded by PK18899.1
2. a (2E,5Z)-alka-2,5-dienoyl-CoA <=> a (3E,5Z)-alka-3,5-dienoyl-CoA (EC 5.3.3.8; RXN-12519)
   no enzyme is linked to this step in the database
3. a (3E,5Z)-alka-3,5-dienoyl-CoA => a (2E,4E)-2,4-dienoyl-CoA (EC 5.3.3.21; RXN-12520)
   enzyme: Delta3,5-Delta2,4-dienoyl-CoA isomerase, encoded by PK09430.1
4. a (2E,4E)-2,4-dienoyl-CoA + NADPH => a (3E)-3-enoyl-CoA + NADP+ (EC 1.3.1.34; RXN-12521)
   no enzyme is linked to this step in the database
5. a (3E)-3-enoyl-CoA <=> a (2E)-2-enoyl-CoA (EC 5.3.3.8; RXN-7836)
   enzyme: enoyl-CoA isomerase, encoded by PK04512.1, PK00691.1, PK17525.1, PK04440.1, PK09191.1, PK19133.1

Genes (8): PK18899.1, PK09430.1, PK04512.1, PK00691.1, PK17525.1, PK04440.1, PK09191.1, PK19133.1
